Multi-process regulation > calcium-dependent signalling > calcium sensor (CaM)
Helianthus annuus, MapMan bin assignment (PLAZA 5.0)

Identifier: 27.7.1
Parent bin: Multi-process regulation > calcium-dependent signalling

Genes assigned to this bin (7):
- HanXRQChr10g0292591
- HanXRQChr14g0432121
- HanXRQChr13g0418881
- HanXRQChr03g0090751
- HanXRQChr04g0125571
- HanXRQChr12g0381251
- HanXRQChr05g0134471
